Pathway: Fructose and mannose metabolism - Dermabacter hominis
KEGG pathway dhm00051
Organism: Dermabacter hominis (Prokaryotes > Bacteria > Actinomycetota > Dermabacter)
Derived from the reference map by orthology, which does not show that the pathway is active here.
Class: Metabolism > Carbohydrate metabolism

## GDP-Man biosynthesis, Fru-6P => GDP-Man (module M01000, complete in this genome)
Step 1: D-Fructose 6-phosphate <=> D-Mannose 6-phosphate. D-Mannose 6-phosphate <=> D-Fructose 6-phosphate (R00772, EC 5.3.1.8). Catalysed by mannose-6-phosphate isomerase: manA (CYJ49_005280).
Step 2: D-Mannose 6-phosphate <=> D-Mannose 1-phosphate (R01818, EC 5.4.2.8). Catalysed by phosphomannomutase: CYJ49_008980, CYJ49_009125.
Step 3: D-Mannose 1-phosphate => GDP-mannose. GTP + D-Mannose 1-phosphate <=> Diphosphate + GDP-mannose (R00885, EC 2.7.7.13). Catalysed by mannose-1-phosphate guanylyltransferase: CYJ49_008935.

## Further reactions
* D-Fructose => D-Fructose 6-phosphate. ATP + D-Fructose <=> ADP + D-Fructose 6-phosphate (R00760, EC 2.7.1.4). Catalysed by fructokinase: CYJ49_003025.
* D-Fructose 6-phosphate => D-Fructose 1,6-bisphosphate. ATP + D-Fructose 6-phosphate <=> ADP + D-Fructose 1,6-bisphosphate (R00756, EC 2.7.1.11). Catalysed by ATP-dependent phosphofructokinase / diphosphate-dependent phosphofructokinase: CYJ49_002625.
* D-Fructose 6-phosphate <=> D-Fructose 1,6-bisphosphate. Diphosphate + D-Fructose 6-phosphate <=> Orthophosphate + D-Fructose 1,6-bisphosphate (R00764, EC 2.7.1.90). Catalysed by diphosphate-dependent phosphofructokinase: CYJ49_009575; ATP-dependent phosphofructokinase / diphosphate-dependent phosphofructokinase: CYJ49_002625.
* D-Fructose 1,6-bisphosphate <=> D-Glyceraldehyde 3-phosphate. D-Fructose 1,6-bisphosphate <=> Glycerone phosphate + D-Glyceraldehyde 3-phosphate (R01068, EC 4.1.2.13). Catalysed by fructose-bisphosphate aldolase, class II: CYJ49_004915, fbaA (CYJ49_007370).
* D-Glyceraldehyde 3-phosphate <=> Glycerone phosphate (R01015, EC 5.3.1.1). Catalysed by triosephosphate isomerase (TIM): tpiA (CYJ49_000480), CYJ49_004910.
* D-Fructose 1-phosphate <=> Glycerone phosphate + D-Glyceraldehyde (R02568, EC 4.1.2.13). Catalysed by fructose-bisphosphate aldolase, class II: CYJ49_004915, fbaA.
* D-Sorbitol => Sorbitol 6-phosphate. Protein N(pi)-phospho-L-histidine + D-Sorbitol <=> Protein histidine + Sorbitol 6-phosphate (R05820, EC 2.7.1.198). Catalysed by glucitol/sorbitol PTS system EIIA component: CYJ49_004935; glucitol/sorbitol PTS system EIIB component: CYJ49_004930; glucitol/sorbitol PTS system EIIC component: CYJ49_004925.
* D-Allose 6-phosphate <=> D-Allulose 6-phosphate (R09030, EC 5.3.1.6). Catalysed by ribose 5-phosphate isomerase B: CYJ49_002265.
* D-Mannitol 1-phosphate <=> Mannitol. D-Mannitol 1-phosphate + H2O <=> Mannitol + Orthophosphate (R02167, EC 3.1.3.22). Catalysed by mannitol-1-/sugar-/sorbitol-6-phosphatase: CYJ49_008465.
* Mannitol => D-Mannitol 1-phosphate. Protein N(pi)-phospho-L-histidine + Mannitol <=> Protein histidine + D-Mannitol 1-phosphate (R02704, EC 2.7.1.197). Catalysed by mannitol PTS system EIIA component: CYJ49_004965.

## Modules complete in this genome
* GDP-Man biosynthesis, Fru-6P => GDP-Man (M01000)
